Path2Models BMID000000141350: Ethylbenzene degradation
Organism: Serratia sp. AS12
2 reactions and 3 genes.
The model assigns no subsystems; reactions are grouped by the KEGG pathway of their KEGG reaction, so a group may be only a fragment of its pathway. Arrows are two-way because the pipeline did not curate directions.

- CoA + 3-oxo-3-phenylpropionyl-CoA <-> acetyl-CoA(4-) + benzoyl-CoA in the intracellular. R05506 (EC 2.3.1.-, 2.3.1.16), encoded by SerAS12_0216 or SerAS12_3571.
- H(+) + NADH(2-) + ethylbenzene + dioxygen <-> cis-1,2-dihydro-3-ethylcatechol + NAD(+) in the intracellular. R05440 (EC 1.14.12.-), encoded by SerAS12_4176.

Genes: SerAS12_0216, SerAS12_3571, SerAS12_4176